A KEGG organism pathway
Organism: Aquitalea magnusonii (Prokaryotes > Bacteria > Betaproteobacteria > Aquitalea)
The steps and any description are KEGG's general ones. This genome's genes are matched to them by orthology.

Reactions:
- 2,3-Dihydroxybenzoate => Enterochelin. 6 ATP + 3 2,3-Dihydroxybenzoate + 3 L-Serine <=> Enterochelin + 6 AMP + 6 Diphosphate (R07644, EC 6.3.2.14). Catalysed by enterobactin synthetase component D / holo-[acyl-carrier protein] synthase: DLM_4285.
- Isochorismate => Salicylate. Isochorismate <=> Salicylate + Pyruvate (R06602, EC 4.2.99.21). Catalysed by isochorismate pyruvate lyase: DLM_3162.

The pathway described above: Biosynthesis of siderophore group nonribosomal peptides - Aquitalea magnusonii
KEGG pathway amah01053
Class: Metabolism > Metabolism of terpenoids and polyketides
